A KEGG organism pathway
Organism: Leptotrichia wadei (Prokaryotes > Bacteria > Fusobacteriota > Leptotrichia)
Derived from the reference map by orthology, which does not show that the pathway is active here.
Only part of this genome's gene assignments is listed here.

Reaction sequence 1:
Step 1: D-Ribulose 5-phosphate <=> D-Arabinose 5-phosphate. D-Arabinose 5-phosphate <=> D-Ribulose 5-phosphate (R01530, EC 5.3.1.13). Catalysed by arabinose-5-phosphate isomerase: JCM16777_1793.
Step 2: D-Arabinose 5-phosphate => 3-Deoxy-D-manno-octulosonate 8-phosphate. 3-Deoxy-D-manno-octulosonate 8-phosphate + Orthophosphate <=> Phosphoenolpyruvate + D-Arabinose 5-phosphate + H2O (R03254, EC 2.5.1.55). Catalysed by 2-dehydro-3-deoxyphosphooctonate aldolase (KDO 8-P synthase): JCM16777_1796.
Step 3: 3-Deoxy-D-manno-octulosonate 8-phosphate => 3-Deoxy-D-manno-octulosonate. 3-Deoxy-D-manno-octulosonate 8-phosphate + H2O <=> 3-Deoxy-D-manno-octulosonate + Orthophosphate (R03350, EC 3.1.3.45). Catalysed by 3-deoxy-D-manno-octulosonate 8-phosphate phosphatase (KDO 8-P phosphatase): JCM16777_0145.
Step 4: 3-Deoxy-D-manno-octulosonate => CMP-3-deoxy-D-manno-octulosonate. CTP + 3-Deoxy-D-manno-octulosonate <=> Diphosphate + CMP-3-deoxy-D-manno-octulosonate (R03351, EC 2.7.7.38). Catalysed by 3-deoxy-manno-octulosonate cytidylyltransferase (CMP-KDO synthetase): kdsB (JCM16777_1554).

Reaction sequence 2:
Step 1: D-Glucose 1-phosphate => dTDP-glucose. dTTP + D-Glucose 1-phosphate <=> Diphosphate + dTDP-glucose (R02328, EC 2.7.7.24). Catalysed by glucose-1-phosphate thymidylyltransferase: rmlA1 (JCM16777_0125).
Step 2: dTDP-glucose => dTDP-4-oxo-6-deoxy-D-glucose. dTDP-glucose <=> dTDP-4-oxo-6-deoxy-D-glucose + H2O (R06513, EC 4.2.1.46). Catalysed by dTDP-glucose 4,6-dehydratase: JCM16777_2059.
Step 3: dTDP-4-oxo-6-deoxy-D-glucose <=> dTDP-4-dehydro-beta-L-rhamnose (R06514, EC 5.1.3.13). Catalysed by dTDP-4-dehydrorhamnose 3,5-epimerase: rfbC (JCM16777_2060).
Step 4: dTDP-4-dehydro-beta-L-rhamnose => dTDP-L-rhamnose. dTDP-L-rhamnose + NADP+ <=> dTDP-4-dehydro-beta-L-rhamnose + NADPH + H+ (R02777, EC 1.1.1.133). Catalysed by dTDP-4-dehydrorhamnose reductase: JCM16777_0142.

Reaction sequence 3 (genes listed for only part of it):
Step 1: Sedoheptulose 7-phosphate <=> D-glycero-beta-D-manno-Heptose 7-phosphate (R05645, EC 5.3.1.28). Catalysed by D-sedoheptulose 7-phosphate isomerase: JCM16777_0647.
Step 2: D-glycero-beta-D-manno-Heptose 7-phosphate => D-glycero-beta-D-manno-Heptose 1,7-bisphosphate. ATP + D-glycero-beta-D-manno-Heptose 7-phosphate <=> ADP + D-glycero-beta-D-manno-Heptose 1,7-bisphosphate (R05646, EC 2.7.1.167). Catalysed by D-glycero-beta-D-manno-heptose-7-phosphate kinase: JCM16777_0617.
Step 3: D-glycero-beta-D-manno-Heptose 1,7-bisphosphate => D-glycero-beta-D-manno-Heptose 1-phosphate. D-glycero-beta-D-manno-Heptose 1,7-bisphosphate + H2O <=> D-glycero-beta-D-manno-Heptose 1-phosphate + Orthophosphate (R05647, EC 3.1.3.82). Catalysed by D-glycero-D-manno-heptose 1,7-bisphosphate phosphatase: JCM16777_0036.
Step 4: D-glycero-beta-D-manno-Heptose 1-phosphate => ADP-D-glycero-beta-D-manno-heptose. ATP + D-glycero-beta-D-manno-Heptose 1-phosphate <=> Diphosphate + ADP-D-glycero-beta-D-manno-heptose (R05644, EC 2.7.7.70). Catalysed by D-glycero-beta-D-manno-heptose 1-phosphate adenylyltransferase: JCM16777_0177.
Step 5: ADP-D-glycero-beta-D-manno-heptose => ADP-L-glycero-beta-D-manno-heptose. Reaction R05176.

Reaction sequence 4 (genes listed for only part of it):
Step 1: Sedoheptulose 7-phosphate <=> D-glycero-alpha-D-manno-Heptose 7-phosphate (R09769, EC 5.3.1.28). Catalysed by D-sedoheptulose 7-phosphate isomerase: JCM16777_0647.
Step 2: D-glycero-alpha-D-manno-Heptose 7-phosphate => D-glycero-alpha-D-manno-Heptose 1,7-bisphosphate. Reaction R09770.
Step 3: D-glycero-alpha-D-manno-Heptose 1,7-bisphosphate => D-glycero-alpha-D-manno-Heptose 1-phosphate. D-glycero-alpha-D-manno-Heptose 1,7-bisphosphate + H2O <=> D-glycero-alpha-D-manno-Heptose 1-phosphate + Orthophosphate (R09771, EC 3.1.3.83). Catalysed by D-glycero-D-manno-heptose 1,7-bisphosphate phosphatase: JCM16777_0036.
Step 4: D-glycero-alpha-D-manno-Heptose 1-phosphate => GDP-D-glycero-alpha-D-manno-heptose. Reaction R09772.

Further reactions:
- UDP-glucose => UDP-glucuronate. UDP-glucose + H2O + 2 NAD+ <=> UDP-glucuronate + 2 NADH + 2 H+ (R00286, EC 1.1.1.22). Catalysed by UDPglucose 6-dehydrogenase: rkpK (JCM16777_1240).
- D-Mannose 1-phosphate <=> GDP-mannose. GTP + D-Mannose 1-phosphate <=> Diphosphate + GDP-mannose (R00885, EC 2.7.7.13). Catalysed by mannose-1-phosphate guanylyltransferase: JCM16777_1794.
- D-Glucose 1-phosphate <=> UDP-glucose. UTP + D-Glucose 1-phosphate <=> Diphosphate + UDP-glucose (R00289, EC 2.7.7.9). Catalysed by UTP--glucose-1-phosphate uridylyltransferase: JCM16777_0141, gtaB_2 (JCM16777_1145).
- N-Acetyl-alpha-D-glucosamine 1-phosphate => UDP-N-acetyl-alpha-D-glucosamine. UTP + N-Acetyl-alpha-D-glucosamine 1-phosphate <=> Diphosphate + UDP-N-acetyl-alpha-D-glucosamine (R00416, EC 2.7.7.23). Catalysed by bifunctional UDP-N-acetylglucosamine pyrophosphorylase / glucosamine-1-phosphate N-acetyltransferase: JCM16777_0356.

The pathway described above: O-Antigen nucleotide sugar biosynthesis - Leptotrichia wadei
KEGG pathway lwd00541
Class: Metabolism > Glycan biosynthesis and metabolism

Modules complete in this genome:
- CMP-KDO biosynthesis, ribulose-5P => CMP-KDO (M00063)
- dTDP-L-Rha biosynthesis, Glc-1P => dTDP-L-Rha (M00793)
